Organism: Xenopus laevis. Proteins placed by automatic annotation (unreviewed entries).

Sub-pathway: FMN from riboflavin (ATP route)
Step 1 of 1: riboflavin kinase (EC 2.7.1.26). Genes: MGC52924 (Q32N80), MGC86418 (Q6AX19), rfk.S (Q7ZWQ3), rfk.L (A0A1L8HYD9)
  riboflavin + ATP = FMN + ADP + H(+) [RHEA:14357]

Pathway: FMN biosynthesis (cofactor biosynthesis) in Xenopus laevis.
